Lysine biosynthesis in Methylocaldum marinum S8

Genome GCF_003584645.1 (Gammaproteobacteria); 12 of 12 orthologous groups present.

- MetL1, Aspartate kinase (COG0527; EC 2.7.2.4): sS8_RS12830 (WP_119629975.1, 409 aa)
- Asd, Aspartate-semialdehyde dehydrogenase (COG0136; EC 1.2.1.11): sS8_RS27195 (WP_119633054.1, 340 aa)
- DapA, 4-hydroxy-tetrahydrodipicolinate synthase (COG0329; EC 4.3.3.7): sS8_RS07720 (WP_119629145.1, 291 aa), sS8_RS16865 (WP_119632856.1, 309 aa)
- DapB, 4-hydroxy-tetrahydrodipicolinate reductase (COG0289; EC 1.17.1.8): sS8_RS13265 (WP_119630053.1, 268 aa)
- DapD, Tetrahydrodipicolinate N-succinyltransferase (COG2171; EC 2.3.1.117): sS8_RS12975 (WP_119630000.1, 271 aa)
- AbgB, N-acetyldiaminopimelate deacetylase (COG1473; EC 3.5.1.47): sS8_RS03455 (WP_119628432.1, 397 aa)
- DapF, Diaminopimelate epimerase (COG0253; EC 5.1.1.7): sS8_RS04835 (WP_232020708.1, 274 aa)
- LysA, Diaminopimelate decarboxylase (COG0019; EC 4.1.1.20): sS8_RS04840 (WP_119628662.1, 415 aa), sS8_RS16155 (WP_119630504.1, 404 aa)
- ARO8, 2-aminoadipate aminotransferase (COG1167; EC 2.6.1.39): sS8_RS21710 (WP_119631591.1, 386 aa), sS8_RS21735 (WP_119631594.1, 476 aa), sS8_RS29095 (WP_232020718.1, 88 aa)
- LysX, LysW-2-aminoadipate ligase (COG0189; EC 6.3.2.43): sS8_RS15930 (WP_119630471.1, 320 aa), sS8_RS16460 (WP_119630554.1, 314 aa), sS8_RS17775 (WP_119630932.1, 316 aa), sS8_RS19250 (WP_119631179.1, 491 aa)
- Lys2b, 2-aminoadipate reductase (COG3320; EC 1.2.1.31): sS8_RS08015 (WP_197716708.1, 1469 aa)
- Saccharopine reductase, EC 1.5.1.10 (COG1748): sS8_RS16860 (WP_119630668.1, 362 aa)
